NADH dehydrogenase in Sulfurospirillum barnesii SES-3

Genome GCF_000265295.1 (Campylobacterota); 14 of 15 orthologous groups present.

- NuoB, NADH:ubiquinone oxidoreductase 20 kD subunit (chain B) or related Fe-S oxidoreductase (COG0377; EC 7.1.1.2): SULBA_RS00775 (WP_012855943.1, 169 aa), SULBA_RS02065 (WP_014768612.1, 175 aa)
  a ubiquinone + NADH + 5 H(+)(in) = a ubiquinol + NAD(+) + 4 H(+)(out)
- NuoD, NADH:ubiquinone oxidoreductase 49 kD subunit (chain D) (COG0649; EC 7.1.1.2): SULBA_RS00785 (WP_014768371.1, 408 aa), SULBA_RS02060 (WP_014768611.1, 555 aa)
  a ubiquinone + NADH + 5 H(+)(in) = a ubiquinol + NAD(+) + 4 H(+)(out)
- NuoK, NADH:ubiquinone oxidoreductase subunit 11 or 4L (chain K) (COG0713; EC 7.1.1.2): SULBA_RS00820 (WP_014768378.1, 100 aa), SULBA_RS02030 (WP_014768605.1, 106 aa)
  a ubiquinone + NADH + 5 H(+)(in) = a ubiquinol + NAD(+) + 4 H(+)(out)
- NuoA, NADH:ubiquinone oxidoreductase subunit 3 (chain A) (COG0838; EC 7.1.1.2): SULBA_RS00770 (WP_041671877.1, 129 aa), SULBA_RS02070 (WP_014768613.1, 120 aa)
  a ubiquinone + NADH + 5 H(+)(in) = a ubiquinol + NAD(+) + 4 H(+)(out)
- NuoJ, NADH:ubiquinone oxidoreductase subunit 6 (chain J) (COG0839; EC 7.1.1.2): SULBA_RS00815 (WP_014768377.1, 184 aa), SULBA_RS02025 (WP_014768604.1, 167 aa)
  a ubiquinone + NADH + 5 H(+)(in) = a ubiquinol + NAD(+) + 4 H(+)(out)
- NuoC, NADH:ubiquinone oxidoreductase 27 kD subunit (chain C) (COG0852; EC 7.1.1.2): SULBA_RS00780 (WP_014768370.1, 266 aa), SULBA_RS02060 (WP_014768611.1, 555 aa), SULBA_RS05245 (WP_014769236.1, 164 aa)
  a ubiquinone + NADH + 5 H(+)(in) = a ubiquinol + NAD(+) + 4 H(+)(out)
- NuoH, NADH:ubiquinone oxidoreductase subunit 1 (chain H) (COG1005; EC 7.1.1.2): SULBA_RS00805 (WP_014768375.1, 330 aa), SULBA_RS02015 (WP_014768602.1, 427 aa)
  a ubiquinone + NADH + 5 H(+)(in) = a ubiquinol + NAD(+) + 4 H(+)(out)
- NuoN, NADH:ubiquinone oxidoreductase subunit 2 (chain N) (COG1007; EC 7.1.1.2): SULBA_RS00835 (WP_014768381.1, 495 aa), SULBA_RS02045 (WP_014768608.1, 500 aa)
  a ubiquinone + NADH + 5 H(+)(in) = a ubiquinol + NAD(+) + 4 H(+)(out)
- NuoM, NADH:ubiquinone oxidoreductase subunit 4 (chain M) (COG1008; EC 7.1.1.2): SULBA_RS00830 (WP_014768380.1, 508 aa), SULBA_RS02040 (WP_014768607.1, 492 aa)
  a ubiquinone + NADH + 5 H(+)(in) = a ubiquinol + NAD(+) + 4 H(+)(out)
- NuoL, Membrane H+-translocase/NADH:ubiquinone oxidoreductase subunit 5 (chain L)/Multisubunit Na+/H+ antiporter, MnhA subunit (COG1009; EC 7.1.1.2): SULBA_RS00825 (WP_014768379.1, 618 aa), SULBA_RS02035 (WP_014768606.1, 627 aa)
  a ubiquinone + NADH + 5 H(+)(in) = a ubiquinol + NAD(+) + 4 H(+)(out)
- NuoG, NADH dehydrogenase/NADH:ubiquinone oxidoreductase 75 kD subunit (chain G) (COG1034; EC 7.1.1.2): SULBA_RS00800 (WP_014768374.1, 825 aa), SULBA_RS02010 (WP_014768601.1, 504 aa)
  a ubiquinone + NADH + 5 H(+)(in) = a ubiquinol + NAD(+) + 4 H(+)(out)
- NuoI, Formate hydrogenlyase subunit 6/NADH:ubiquinone oxidoreductase 23 kD subunit (chain I) (COG1143; EC 7.1.1.2): SULBA_RS00810 (WP_014768376.1, 204 aa), SULBA_RS02020 (WP_014768603.1, 166 aa), SULBA_RS02490 (WP_014768698.1, 424 aa), SULBA_RS04955 (WP_014769176.1, 125 aa), SULBA_RS05250 (WP_014769237.1, 141 aa), SULBA_RS09705 (WP_014770117.1, 179 aa)
  a ubiquinone + NADH + 5 H(+)(in) = a ubiquinol + NAD(+) + 4 H(+)(out)
- NuoF, NADH:ubiquinone oxidoreductase, NADH-binding 51 kD subunit (chain F) (COG1894; EC 7.1.1.2): SULBA_RS02050 (WP_014768609.1, 414 aa)
  a ubiquinone + NADH + 5 H(+)(in) = a ubiquinol + NAD(+) + 4 H(+)(out)
- NuoE, NADH:ubiquinone oxidoreductase 24 kD subunit (chain E) (COG1905; EC 7.1.1.2): SULBA_RS02055 (WP_014768610.1, 159 aa)
  a ubiquinone + NADH + 5 H(+)(in) = a ubiquinol + NAD(+) + 4 H(+)(out)
Not found in this genome: NDUFA12 (COG3761)
